MapMan bin: Phytohormone action > signalling peptides > NCRP (non-cysteine-rich-peptide) category > CLE-peptide activity > CLE-precursor polypeptide
Species: Oryza sativa ssp. japonica
Database: MapMan bin assignment (PLAZA 5.0)
Identifier: 11.10.1.10.1
Parent bin: Phytohormone action > signalling peptides > NCRP (non-cysteine-rich-peptide) category > CLE-peptide activity

Genes assigned to this bin (30):
- FCP2
- LOC107275508 (uncharacterized LOC107275508)
- LOC107275593 (uncharacterized LOC107275593)
- LOC107276630 (uncharacterized LOC107276630)
- LOC107278016 (inactive protein FON2 SPARE1-like)
- LOC107278614 (uncharacterized LOC107278614)
- LOC107278615 (uncharacterized LOC107278615)
- LOC107278630 (uncharacterized LOC107278630)
- LOC112936602 (uncharacterized LOC112936602)
- LOC4325973 (uncharacterized LOC4325973)
- LOC4327639 (uncharacterized LOC4327639)
- LOC4329179 (inactive protein FON2 SPARE1-like)
- LOC4337270 (uncharacterized LOC4337270)
- LOC4339250 (uncharacterized LOC4339250)
- LOC9266658 (CLAVATA3/ESR (CLE)-related protein 2)
- LOC9267013 (uncharacterized LOC9267013)
- LOC9271297 (uncharacterized LOC9271297)
- LOC9271809 (uncharacterized LOC9271809)
- Os01g0673400
- Os01g0754800
- Os05g0561400
- OsCLE103
- OsCLE201
- OsCLE204
- OsCLE206
- OsCLE301
- OsCLE303
- OsCLE509
- OsCLE602
- OsCLE701
